EMBL GEMs Acetobacterium dehalogenans DSM 11527: Methionine Metabolism
Organism: Acetobacterium dehalogenans DSM 11527
22 reactions and 19 genes.
The model file names no subsystems; reactions are grouped by the subsystem or pathway that their identifiers have in BiGG, VMH, KEGG or MetaCyc, so a group may be only a fragment of its pathway.

1. S-adenosylhomocysteine nucleosidase (AHCYSNS), EC 3.2.2.9
   S-Adenosyl-L-homocysteine + H2O => Adenine + S-Ribosyl-L-homocysteine  (cytosol)
   Genes: WP_026394120.1

2. S-ribosylhomocysteine cleavage enzyme (RHCCE), EC 4.4.1.21
   S-Ribosyl-L-homocysteine => 4,5-dihydroxy-2,3-pentanedione + L-Homocysteine  (cytosol)
   Genes: WP_026394500.1

3. 4,5-dihydroxy-2,3-pentanedione cyclization (spontaneous) (DHPTDCs2)
   4,5-dihydroxy-2,3-pentanedione => (2R,4S)-2-methyl-2,4-dihydroxydihydrofuran-3-one  (cytosol)
   Genes: none (spontaneous)

4. (2R,4S)-2-methyl-2,3,3,4-tetrahydroxytetrahydrofuran synthesis (spontaneous) (MTHTHFSs)
   H2O + (2R,4S)-2-methyl-2,4-dihydroxydihydrofuran-3-one => (2R,4S)-2-methyl-2,3,3,4-tetrahydroxytetrahydrofuran  (cytosol)
   Genes: none (spontaneous)

5. Cystathionine beta synthase (CYSTS), EC 4.2.1.22
   L-Homocysteine + L-Serine => L-Cystathionine + H2O  (cytosol)
   Genes: WP_026393843.1

6. Cystathionine g lyase (CYSTGL), EC 4.4.1.1
   L-Cystathionine + H2O => 2-Oxobutanoate + L-Cysteine + Ammonium  (cytosol)
   Genes: WP_026393844.1

7. Metb1 (METB1), EC 2.5.1.48
   L-Cysteine + O Acetyl L homoserine => Acetate + L-Cystathionine + H+  (cytosol)
   Genes: WP_026393842.1

8. Cystathionine b-lyase (CYSTL), EC 4.4.1.8
   L-Cystathionine + H2O => L-Homocysteine + Ammonium + Pyruvate  (cytosol)
   Genes: WP_026393841.1 or WP_026393842.1

9. Methionine synthase (METS), EC 2.1.1.13
   5-Methyltetrahydrofolate + L-Homocysteine => H+ + L-Methionine + 5,6,7,8-Tetrahydrofolate  (cytosol)
   Genes: WP_026393790.1 or WP_026395855.1 or WP_026396009.1 or WP_035355010.1

10. Methionine adenosyltransferase (METAT), EC 2.5.1.6
   ATP + H2O + L-Methionine => S-Adenosyl-L-methionine + Phosphate + Diphosphate  (cytosol)
   Genes: WP_026395520.1

11. Methionine g lyase (METGL), EC 4.4.1.11
   H2O + L-Methionine => 2-Oxobutanoate + Ammonium + Methanethiol  (cytosol)

12. Methionine oxidation (spontaneous) (METOX1s)
   Hydrogen peroxide + L-Methionine => H2O + L-Methionine Sulfoxide  (cytosol)
   Genes: none (spontaneous)

13. L-methionine-S-oxide reductase (METSOXR1), EC 1.8.4.14
   L-Methionine Sulfoxide + Reduced thioredoxin => H2O + L-Methionine + Oxidized thioredoxin  (cytosol)
   Genes: WP_026396208.1 or WP_051355894.1 or (WP_026394192.1 and WP_051355894.1) or (WP_026394936.1 and WP_051355894.1) or (WP_026395826.1 and WP_051355894.1)

14. Methionine oxidation 2 (spontaneous) (METOX2s)
   Hydrogen peroxide + L-Methionine => H2O + L-methionine-R-sulfoxide  (cytosol)
   Genes: none (spontaneous)

15. L-methionine-R-sulfoxide reductase (METSOXR2), EC 1.8.4.14
   L-methionine-R-sulfoxide + Reduced thioredoxin => H2O + L-Methionine + Oxidized thioredoxin  (cytosol)
   Genes: WP_026396208.1

16. O-succinylhomoserine lyase (L-cysteine) (SHSL1), EC 2.5.1.48
   L-Cysteine + O-Succinyl-L-homoserine => L-Cystathionine + H+ + Succinate  (cytosol)
   Genes: WP_026393842.1 or WP_026395153.1

17. Homoserine O trans acetylase (HSERTA), EC 2.3.1.31
   Acetyl-CoA + L-Homoserine <=> CoA + O Acetyl L homoserine  (cytosol)
   Genes: WP_026393847.1 or WP_026395152.1

18. O acetylhomoserine  thiol  lyase (AHSERL2), EC 2.5.1.49
   Hydrogen sulfide + O Acetyl L homoserine => Acetate + H+ + L-Homocysteine  (cytosol)
   Genes: WP_026393842.1 or WP_026393847.1 or WP_026395153.1

19. Homoserine O-succinyltransferase (HSST), EC 2.3.1.46
   L-Homoserine + Succinyl-CoA => CoA + O-Succinyl-L-homoserine  (cytosol)
   Genes: WP_026395152.1

20. O succinylhomoserine lyase  H2S (SHSL2), EC 2.5.1.-, 2.5.1.48
   Hydrogen sulfide + O-Succinyl-L-homoserine => L-Homocysteine + Succinate  (cytosol)
   Genes: WP_026393842.1

21. O-succinylhomoserine lyase (H2S) (SHSL2r), EC 2.5.1.48
   Hydrogen sulfide + O-Succinyl-L-homoserine => H+ + L-Homocysteine + Succinate  (cytosol)
   Genes: WP_026393842.1 or WP_026393847.1

22. O succinylhomoserine lyase  elimination   reversible (SHSL4r), EC 4.2.99.9
   H2O + O-Succinyl-L-homoserine => 2-Oxobutanoate + H+ + Ammonium + Succinate  (cytosol)
   Genes: WP_026393842.1